CMP phosphorylation

Organism: Catharanthus roseus
Source: CroseusCyc enzyme list, placed on PMN pathways by enzyme name (computationally predicted pathway/genome database)

Identifier: PWY-7205
Pathway class: Pyrimidine Nucleotide Salvage
Part of: superpathway of pyrimidine ribonucleosides salvage
Linked pathways: CMP -> pyrimidine ribonucleosides salvage I
Evidence in the reference record: experimental

Steps:
1. ATP + CMP <=> ADP + CDP (EC 2.7.4.14, 2.7.4.25; RXN-11832)
   enzyme: CMP kinase, encoded by CRO_140612, CRO_120467, CRO_111470, CRO_119399
2. ATP + CDP => ADP + CTP (EC 2.7.4.6; CDPKIN-RXN)
   no enzyme is linked to this step in the database

Genes (4): CRO_140612, CRO_120467, CRO_111470, CRO_119399
